A KEGG organism pathway
Organism: Niabella yanshanensis (Prokaryotes > Bacteria > Bacteroidota > Niabella)
The steps and any description are KEGG's general ones. This genome's genes are matched to them by orthology.

## Reactions
- Daidzin => Daidzein. Daidzin + H2O <=> Daidzein + beta-D-Glucose (R13051, EC 3.2.1.21). Catalysed by beta-glucosidase: U0035_01740, bglX (U0035_14785), U0035_17830, U0035_22890.
- Genistin => Genistein. Genistin + H2O <=> Genistein + beta-D-Glucose (R13052, EC 3.2.1.21). Catalysed by beta-glucosidase: U0035_01740, bglX, U0035_17830, U0035_22890.
- Rutin => Isoquercitrin. Rutin + H2O <=> Isoquercitrin + beta-L-Rhamnose (R13063, EC 3.2.1.40). Catalysed by alpha-L-rhamnosidase: U0035_00110, U0035_00145, U0035_00160, U0035_02085, U0035_03575, U0035_06580, U0035_10105, U0035_15175, U0035_19585.
- Isoquercitrin => Quercetin. Isoquercitrin + H2O <=> Quercetin + beta-D-Glucose (R13065, EC 3.2.1.21). Catalysed by beta-glucosidase: U0035_01740, bglX, U0035_17830, U0035_22890.
- Naringin => Naringenin 7-O-beta-D-glucoside. Naringin + H2O <=> Naringenin 7-O-beta-D-glucoside + beta-L-Rhamnose (R13064, EC 3.2.1.40). Catalysed by alpha-L-rhamnosidase: U0035_00110, U0035_00145, U0035_00160, U0035_02085, U0035_03575, U0035_06580, U0035_10105, U0035_15175, U0035_19585.
- Naringenin 7-O-beta-D-glucoside => Naringenin. Naringenin 7-O-beta-D-glucoside + H2O <=> Naringenin + beta-D-Glucose (R13081, EC 3.2.1.21). Catalysed by beta-glucosidase: U0035_01740, bglX, U0035_17830, U0035_22890.

Name of this pathway: Degradation of flavonoids - Niabella yanshanensis
KEGG pathway nyn00946
Class: Metabolism > Biosynthesis of other secondary metabolites

Flavonoids are polyphenolic compounds with the C6-C3-C6 skeleton structure. Natural flavonoids, including their O-glycoside and C-glycoside forms, are synthesized as plant secondary metabolites and thus ubiquitously found in foods of plant origin. Because of the potential health benefits of dietary flavonoids, there has been much interest in characterizing the involvement of gut microbiome and identifying key metabolites and their interactions. For example, equol metabolized from soy products is known to have estrogenic activity.
